# Ptpa
Organism: Rattus norvegicus (translated from human by orthology)
Modification: phosphorylation
Evidence: text mining, prediction, high-throughput screens or automatic expansion of pathway diagrams; not curated as such by hand; the effect may be indirect

Proteins and sites reported downstream:
- Nos1: Ser1412 [RLIMS-P; PMID 28241801]